costunolide biosynthesis

Organism: Solanum tuberosum
Source: PotatoCyc table of 20230103 (computationally predicted pathway/genome database)

Identifier: PWY-6540
Pathway class: Sesquiterpene Lactone Biosynthesis
Expected taxonomic range: Viridiplantae; cellular organisms
Expected taxonomic range: Viridiplantae; cellular organisms
References: PMID 12127586, 12011356, 11299372, 20351109

Summary (from the reference record of this pathway):
Chicory roots contain a number of bitter-tasting compounds called sesquiterpene lactones which are postulated to originate from a common germacranolide, (+)-costunolide. Sesquiterpenoid lactones are a major class of plant secondary metabolites mainly found in Asteraceae. The sesquiterpene lactones in chicory act as antifeedants towards insects and also suspected to act as antifungal and antibacterial agents. Several thousand sesquiterpenoid lactones are known, all of them contain either guaiane, eudesmane, or a germacrane structure of which (+)-costunolide is structurally the simplest and is generally accepted as the parent compound of guaianolides, eudesmanolides, or germacranolides [PMID 12011356]. Cichorium intybus roots are baked, ground and used as a coffee additive or substitute during times of coffee unavailability. Chicory leaves are used in Mediterranean cuisine, known as Belgium endive or French endive. Most of the enzymatic steps of costunolide biosynthesis I have been experimentally proven, and the cloning of the respective genes are underway [PMID 12011356], [PMID 11299372]. In Chicory the most abundant lactones are guaianolides called lactucin and lactucopicrin. The biosynthesis of lactucin is suggested to occur via the (+)-costunolide pathway. costunolide biosynthesis II pathway differs from costunolide biosynthesis I as three of its steps are catalyzed by the same enzyme namely, germacrene A oxidase (GAO1). This pathway is evolutionarily conserved in the three main subfamilies of Asteraceae as well as the basal phyllogenetic species; Barnadesia spinosa. The authors demonstrated the capacity of GAO1 enzymes to catalyze the non-natural substrate amphordiene to artemisinic acid. The amorphodiene oxidase enzyme showed little activity towards the oxidation of germacrene A, indicating that the ancestral GAO1 retained catalytic plasticity, where as the diverged AMO1 had lost that capacity [PMID 20351109].

Reaction steps:
1. (2E,6E)-farnesyl diphosphate => (+)-(R)-germacrene-A + diphosphate (EC 4.2.3.23; RXN-11527)
   enzyme: germacrene A synthase, encoded by Soltu.DM.04G023640
2. (+)-(R)-germacrene-A + dioxygen + a reduced [NADPH-hemoprotein reductase] => germacra-1(10),4,11(13)-trien-12-ol + H2O + an oxidized [NADPH-hemoprotein reductase] (RXN-8962)
   enzyme: enzyme, encoded by Soltu.DM.08G003210
3. germacra-1(10),4,11(13)-trien-12-ol + a reduced [NADPH-hemoprotein reductase] + dioxygen => germacra-1(10),4,11(13)-trien-12-al + an oxidized [NADPH-hemoprotein reductase] + 2 H2O (RXN-8969)
   enzyme: enzyme, encoded by Soltu.DM.08G003210
4. germacra-1(10),4,11(13)-trien-12-al + dioxygen + a reduced [NADPH-hemoprotein reductase] => germacrene acid + an oxidized [NADPH-hemoprotein reductase] + H2O + H+ (RXN-8970)
   enzyme: enzyme, encoded by Soltu.DM.08G003210
5. germacrene acid + a reduced [NADPH-hemoprotein reductase] + dioxygen => 6α-hydroxy-germacra-1(10),4,11(13)-trien-12-oate + an oxidized [NADPH-hemoprotein reductase] + H2O (RXN-15458)
   enzyme: enzyme, encoded by Soltu.DM.06G031510
6. 6α-hydroxy-germacra-1(10),4,11(13)-trien-12-oate + H+ => costunolide + H2O (RXN-15459; spontaneous)
7. germacrene acid + a reduced [NADPH-hemoprotein reductase] + dioxygen => 8α-hydroxy-germacra-1(10),4,11(13)-trien-12-oate + an oxidized [NADPH-hemoprotein reductase] + H2O (RXN-20049)
   no enzyme is linked to this step in the database
   follows step 4
8. 8α-hydroxy-germacra-1(10),4,11(13)-trien-12-oate + H+ => 8-epi-inunolide + H2O (RXN-20050; spontaneous)
9. germacrene acid + a reduced [NADPH-hemoprotein reductase] + dioxygen => 8β-hydroxy-germacra-1(10),4,11(13)-trien-12-oate + an oxidized [NADPH-hemoprotein reductase] + H2O (EC 1.14.14.168; RXN-15460)
   no enzyme is linked to this step in the database
   follows step 4
10. 8β-hydroxy-germacra-1(10),4,11(13)-trien-12-oate + H+ => inunolide + H2O (RXN-20055)
   no enzyme is linked to this step in the database

Genes (3): Soltu.DM.04G023640, Soltu.DM.08G003210, Soltu.DM.06G031510
